Starch and sucrose metabolism - Kwoniella mangroviensis
KEGG pathway kmg00500
Organism: Kwoniella mangroviensis (Eukaryotes > Fungi > Basidiomycetes > Tremellomycetes)
The steps and any description are KEGG's general ones. This genome's genes are matched to them by orthology.
Class: Metabolism > Carbohydrate metabolism

Glycogen biosynthesis, glucose-1P => glycogen/starch (module M00854, complete in this genome)
Step 1: D-Glucose 1-phosphate => UDP-glucose. UTP + D-Glucose 1-phosphate <=> Diphosphate + UDP-glucose (R00289, EC 2.7.7.9). Catalysed by UTP--glucose-1-phosphate uridylyltransferase: I203_106498 (30166819).
Step 2: UDP-glucose => Amylose. UDP-glucose + Amylose <=> UDP + Amylose (R00292, EC 2.4.1.11). Catalysed by glycogen synthase: I203_107299 (30161857); glycogenin: I203_105692 (30161317).
Step 3: From the substrate of step 1: D-Glucose 1-phosphate => ADP-glucose. Reaction R00948. No gene is listed for this step.
Step 4: ADP-glucose => Amylose. Reaction R02421. No gene is listed for this step.
Step 5: Amylose <=> Starch (R02110, EC 2.4.1.18). Catalysed by 1,4-alpha-glucan branching enzyme: I203_103953 (30166072).

Glycogen degradation, glycogen => glucose-6P (module M00855, complete in this genome)
Step 1: Starch => D-Glucose 1-phosphate. Starch + Orthophosphate <=> Amylose + D-Glucose 1-phosphate (R02111, EC 2.4.1.1). Catalysed by glycogen phosphorylase: I203_105238 (30160870); glycogen debranching enzyme: I203_106930 (30168177).
Step 2: D-Glucose 1-phosphate <=> D-Glucose 6-phosphate (R08639, EC 5.4.2.2). Catalysed by phosphoglucomutase: I203_101728 (30167106).

Further reactions
* D-Glucose => D-Glucose 6-phosphate. ATP + D-Glucose <=> ADP + D-Glucose 6-phosphate (R00299, EC 2.7.1.1). Catalysed by hexokinase: I203_101028 (30162479), I203_108277 (30164981).
* alpha,alpha-Trehalose => D-Glucose. alpha,alpha-Trehalose + H2O <=> 2 D-Glucose (R00010, EC 3.2.1.28). Catalysed by alpha,alpha-trehalase: I203_104881 (30159990), I203_108262 (30164966).
* D-Glucose 6-phosphate <=> D-Fructose 6-phosphate (R00771, EC 5.3.1.9). Catalysed by glucose-6-phosphate isomerase: I203_108353 (30165059).
* UDP-glucose + D-Glucose 6-phosphate => alpha,alpha'-Trehalose 6-phosphate. UDP-glucose + alpha-D-Glucose 6-phosphate <=> UDP + alpha,alpha'-Trehalose 6-phosphate (R02737, EC 2.4.1.15). Catalysed by trehalose 6-phosphate synthase: I203_105691 (30161316); trehalose 6-phosphate synthase/phosphatase: I203_108177 (30164884).
* alpha,alpha'-Trehalose 6-phosphate => alpha,alpha-Trehalose. alpha,alpha'-Trehalose 6-phosphate + H2O <=> alpha,alpha-Trehalose + Orthophosphate (R02778, EC 3.1.3.12). Catalysed by trehalose 6-phosphate synthase/phosphatase: I203_108177.
* Cellobiose => D-Glucose. Cellobiose + H2O <=> 2 D-Glucose (R00306, EC 3.2.1.21). Catalysed by beta-glucosidase: I203_102655 (30163451); beta-glucosidase: I203_104805 (30160066), I203_104626 (30160241), I203_100997 (30162449), I203_102635 (30163430), I203_103695 (30164024), I203_106597 (30166719).
* Cellulose => Cellodextrin. Cellulose + H2O <=> Cellulose + Cellodextrin (R11307, EC 3.2.1.4). Catalysed by endoglucanase: I203_105426 (30161052), I203_101449 (30165315), I203_100780 (30166500).
* Cellodextrin => Cellobiose + D-Glucose. Cellodextrin + (n-2) H2O <=> (n-2) D-Glucose + Cellobiose (R02887, EC 3.2.1.21). Catalysed by beta-glucosidase: I203_102655; beta-glucosidase: I203_104805, I203_104626, I203_100997, I203_102635, I203_103695, I203_106597.
* Cellodextrin <=> Cellobiose (R11308, EC 3.2.1.4). Catalysed by endoglucanase: I203_105426, I203_101449, I203_100780.
* Starch => D-Glucose. Starch + H2O <=> D-Glucose + Starch (R01790, EC 3.2.1.3). Catalysed by glucoamylase: I203_102558 (30163356).
* Starch <=> Dextrin + Maltose (R02112, EC 3.2.1.1). Catalysed by alpha-amylase: I203_104518 (30160350), I203_104291 (30160575), I203_105711 (30161336), I203_105786 (30161411), I203_103201 (30167239).
* Maltose => D-Glucose. Maltose + H2O <=> 2 D-Glucose (R00028, EC 3.2.1.20). Catalysed by alpha-glucosidase: I203_101056 (30162505), I203_101058 (30162507), I203_106263 (30164549), I203_101829 (30167209).
* Dextrin => D-Glucose. Dextrin + H2O <=> D-Glucose + Dextrin (R01791, EC 3.2.1.3). Catalysed by glucoamylase: I203_102558.
* Maltodextrin => Maltose. Maltodextrin + H2O <=> Maltose (R11262, EC 3.2.1.1). Catalysed by alpha-amylase: I203_104518, I203_104291, I203_105711, I203_105786, I203_103201.
* Sucrose => D-Glucose + D-Fructose. Sucrose + H2O <=> D-Fructose + D-Glucose (R00801, EC 3.2.1.20, 3.2.1.26). Catalysed by alpha-glucosidase: I203_101056, I203_101058, I203_106263, I203_101829; beta-fructofuranosidase: I203_106418 (30167507).
* D-Fructose => D-Fructose 6-phosphate. ATP + D-Fructose <=> ADP + D-Fructose 6-phosphate (R00760, EC 2.7.1.1). Catalysed by hexokinase: I203_101028, I203_108277.
* Sucrose 6-phosphate => D-Fructose + D-Glucose 6-phosphate. Sucrose 6-phosphate + H2O <=> D-Fructose + D-Glucose 6-phosphate (R03921, EC 3.2.1.26). Catalysed by beta-fructofuranosidase: I203_106418.
* UDP-glucose => 1,3-beta-D-Glucan. UDP-glucose + 1,3-beta-D-Glucan <=> UDP + 1,3-beta-D-Glucan (R03118, EC 2.4.1.34). Catalysed by 1,3-beta-glucan synthase: I203_105293 (30160924).
* 1,3-beta-D-Glucan => D-Glucose. 1,3-beta-D-Glucan + H2O <=> D-Glucose + 1,3-beta-D-Glucan (R00308, EC 3.2.1.58). Catalysed by glucan 1,3-beta-glucosidase: I203_105283 (30160915), I203_107450 (30162016), I203_101279 (30162729), I203_101866 (30162875), I203_103750 (30163968), I203_103313 (30165831), I203_104057 (30166174), I203_106777 (30167676).
* beta-D-Glucoside => D-Glucose. beta-D-Glucoside + H2O <=> D-Glucose + ROH (R03527, EC 3.2.1.21). Catalysed by beta-glucosidase: I203_102655; beta-glucosidase: I203_104805, I203_104626, I203_100997, I203_102635, I203_103695, I203_106597.

Modules complete in this genome
* Glycogen degradation, glycogen => glucose-6P (M00855)
* Glycogen biosynthesis, glucose-1P => glycogen/starch (M00854)
